Pathway: ABC transporters - Enterobacter lignolyticus SCF1
KEGG pathway esc02010
Organism: Enterobacter lignolyticus SCF1 (Prokaryotes > Bacteria > Enterobacteria > Pluralibacter)
Genes are placed on KEGG's reference pathway by orthology. The organism may not use every step.
Class: Environmental Information Processing > Membrane transport

[Interactions and regulation (reference wiring, genes placed by orthology)]
  Sulfate/Thiosulfate is linked to the complex of Entcl_1332 [cysA] + Entcl_1331 [cysW] + Entcl_1330 [cysU] + Entcl_1329 [cysP] (relation type not given).
  Orthophosphate is linked to the complex of Entcl_4432 [pstB] + Entcl_4431 [pstA] + Entcl_4430 [pstC] + Entcl_4429 [pstS] (relation type not given).
  L-Lysine/L-Arginine/L-Ornithine is linked to the complex of Entcl_1363 [argT]/Entcl_1415 [argT]/Entcl_2227 [argT] + Entcl_1417 [hisQ] + Entcl_1418 [hisM] + Entcl_1419 [hisP] (relation type not given).
  L-Glutamine is linked to the complex of Entcl_3014 [glnQ] + Entcl_3013 [glnP] + Entcl_3012 [glnH] (relation type not given).
  Orthophosphoric monoester is linked to the complex of Entcl_2007 [phnC] + Entcl_2009 [phnE]/Entcl_2010 [phnE] + Entcl_2008 [phnD] (relation type not given).
  L-Histidine is linked to the complex of Entcl_1419 [hisP] + Entcl_1417 [hisQ] + Entcl_1418 [hisM] + Entcl_1416 [hisJ] (relation type not given).
  Taurine is linked to the complex of Entcl_3445 [tauB] + Entcl_3444 [tauC] + Entcl_3446 [tauA] (relation type not given).
  Alkanesulfonate is linked to the complex of Entcl_0537 [ssuB] + Entcl_0538 [ssuC] + Entcl_0539 [ssuA] (relation type not given).
  L-Arginine is linked to the complex of Entcl_2945 [artP] + Entcl_2947 [artQ] + Entcl_2948 [artM] + Entcl_2946 [artI] + Entcl_2949 [artJ] (relation type not given).
  L-Glutamate/L-Aspartate is linked to the complex of Entcl_3152 [gltL] + Entcl_3150 [gltJ] + Entcl_3151 [gltK] + Entcl_3149 [gltI] (relation type not given).
  Octopine/Nopaline is linked to the complex of Entcl_2017 [occP] + Entcl_2015 [occQ] + Entcl_2016 [occM] + Entcl_2014 [occT] (relation type not given).
  Spermidine/Putrescine is linked to the complex of Entcl_2668 [potA] + Entcl_2669 [potB] + Entcl_2670 [potC] + Entcl_2671 [potD] (relation type not given).
  Thiamine is linked to the complex of Entcl_3659 [thiQ] + Entcl_3658 [thiP] + Entcl_3657 [thiB] (relation type not given).
  Fe3+ is linked to the complex of Entcl_2803 [afuC] + Entcl_2804 [afuB] + Entcl_2805 [afuA] (relation type not given).
  Molybdate is linked to the complex of Entcl_3070 [modF] + Entcl_3064 [modC] + Entcl_3065 [modB] + Entcl_2129 [modA]/Entcl_3066 [modA] (relation type not given).
  L-Cystine is linked to the complex of Entcl_1824 [tcyC] + Entcl_1823 [tcyB] + Entcl_1821 [tcyA] (relation type not given).
  L-Amino acid is linked to the complex of Entcl_0436 [aapP] + Entcl_0437 [aapM] + Entcl_0438 [aapQ] + Entcl_0439 [aapJ] (relation type not given).
  Putrescine is linked to the complex of Entcl_2959 [potI] + Entcl_2961 [potG] + Entcl_2962 [potF] + Entcl_2960 [potH] (relation type not given).
  2-Aminoethylphosphonate is linked to the complex of Entcl_0048 [phnV] + Entcl_0046 [phnT] + Entcl_0045 [phnS] + Entcl_0047 [phnU] (relation type not given).
  Maltose/Maltodextrin is linked to the complex of Entcl_4132 [malK]/Entcl_0568 [msmX] + Entcl_4135 [malG] + Entcl_4134 [malF] + Entcl_4133 [malE] (relation type not given).
  Betaine/Choline/L-Proline is linked to the complex of Entcl_1043 [proV] + Entcl_1042 [proW] + Entcl_1041 [proX] (relation type not given).
  Betaine/Choline/L-Proline is linked to the complex of Entcl_1573 [opuA] + Entcl_1572 [opuBD]/Entcl_1574 [opuBD] + Entcl_1571 [opuC] (relation type not given).
  Galactose oligosaccharide/Cyclomaltodextrin/Maltodextrin is linked to Entcl_4132 [malK]/Entcl_0568 [msmX] (relation type not given).
  L-Valine/L-Leucine/L-Isoleucine is linked to the complex of Entcl_0292 [livF] + Entcl_0291 [livG] + Entcl_0290 [livM] + Entcl_0289 [livH] + Entcl_0286 [livK]/Entcl_0288 [livK] (relation type not given).
  Melibiose/Raffinose/Isomaltotriose is linked to Entcl_0568 [msmX] (relation type not given).
  Mannitol/D-Sorbitol is linked to Entcl_4132 [malK]/Entcl_0568 [msmX] (relation type not given).
  D-Methionine is linked to the complex of Entcl_0643 [metN]/Entcl_3536 [metN] + Entcl_0644 [metI]/Entcl_3537 [metI] + Entcl_0058 [metQ]/Entcl_0645 [metQ]/Entcl_3538 [metQ] (relation type not given).
  Sucrose/Maltose/alpha,alpha-Trehalose is linked to Entcl_0568 [msmX] (relation type not given).
  Oligopeptide is linked to the complex of Entcl_2078 [oppF] + Entcl_2077 [oppD] + Entcl_2076 [oppC] + Entcl_2075 [oppB] + Entcl_2074 [oppA]/Entcl_2453 [oppA]/Entcl_2826 [oppA] (relation type not given).
  Dipeptide/Heme/5-Aminolevulinate is linked to the complex of Entcl_0204 [dppF] + Entcl_0203 [dppD] + Entcl_0202 [dppC] + Entcl_0201 [dppB] + Entcl_0200 [dppA]/Entcl_2376 [dppA]/Entcl_2403 [dppA] (relation type not given).
  alpha,alpha-Trehalose/Maltose is linked to Entcl_4132 [malK] (relation type not given).
  Glutathione is linked to the complex of Entcl_2987 [gsiA] + Entcl_2984 [gsiD] + Entcl_2985 [gsiC] + Entcl_2986 [gsiB] (relation type not given).
  Nickel(2+) is linked to the complex of Entcl_2625 [nikE] + Entcl_2624 [nikD] + Entcl_2623 [nikC] + Entcl_2622 [nikB] + Entcl_2621 [nikA] (relation type not given).
  Cellobiose is linked to Entcl_0568 [msmX] (relation type not given).
  alpha-1,5-L-Arabinobiose/alpha-1,5-L-Arabinotriose/alpha-1,5-L-Arabinotetraose is linked to Entcl_0568 [msmX] (relation type not given).
  Chitobiose is linked to Entcl_0568 [msmX] (relation type not given).
  Phospholipid is linked to the complex of Entcl_0501 [mlaF] + Entcl_0502 [mlaE] + Entcl_0504 [mlaC] + Entcl_0503 [mlaD] + Entcl_0505 [mlaB] (relation type not given).
  D-Glucose/D-Mannose is linked to Entcl_0568 [msmX] (relation type not given).
  L-Arabinose is linked to the complex of Entcl_1898 [araG] + Entcl_1899 [araH] + Entcl_1897 [araF] (relation type not given).
  Methyl beta-D-galactoside is linked to the complex of Entcl_1553 [mglA] + Entcl_1554 [mglC] + Entcl_1552 [mglB] (relation type not given).
  D-Xylose is linked to the complex of Entcl_0175 [xylG] + Entcl_0174 [xylH] + Entcl_0176 [xylF] (relation type not given).
  AI-2/D-Ribose/D-Xylose is linked to the complex of Entcl_0167 [rbsA] group (Entcl_0167 [rbsA], Entcl_3382 [rbsA], Entcl_4080 [rbsA], Entcl_4174 [rbsA], Entcl_4404 [rbsA]) + Entcl_0166 [rbsC] group (Entcl_0166 [rbsC], Entcl_3383 [rbsC], Entcl_4081 [rbsC], Entcl_4173 [rbsC], Entcl_4403 [rbsC]) + Entcl_0165 [rbsB] group (Entcl_0165 [rbsB], Entcl_3384 [rbsB], Entcl_4082 [rbsB], Entcl_4175 [rbsB], Entcl_4402 [rbsB]) (relation type not given).
  D-Galactofuranose is linked to the complex of Entcl_3938 [ytfQ] + Entcl_3937 [ytfR] + Entcl_3935 [ytfT]/Entcl_3936 [ytfT] (relation type not given).
  sn-Glycerol 3-phosphate is linked to the complex of Entcl_0296 [ugpC]/Entcl_3883 [ugpC] + Entcl_0295 [ugpE]/Entcl_3881 [ugpE] + Entcl_0294 [ugpA]/Entcl_3880 [ugpA] + Entcl_0293 [ugpB]/Entcl_3884 [ugpB] (relation type not given).
  myo-Inositol is linked to the complex of Entcl_1261 [iatA] + Entcl_1262 [iatP] + Entcl_1260 [ibpA] (relation type not given).

[Genes]
  Entcl_1329: sulfate ABC transporter, periplasmic sulfate-binding protein [K02048]
  Entcl_0088: sulfate ABC transporter, periplasmic sulfate-binding protein [K23163]
  Entcl_1330: sulfate ABC transporter, inner membrane subunit [K02046]
  Entcl_1331: sulfate ABC transporter, inner membrane subunit [K02047]
  Entcl_1332: sulfate ABC transporter, ATPase subunit [K02045; EC 7.3.2.3]
  Entcl_3446: taurine ABC transporter, periplasmic binding protein [K15551]
  Entcl_3444: binding-protein-dependent transport systems inner membrane component [K15552]
  Entcl_3445: ABC transporter related protein [K10831; EC 7.6.2.7]
  Entcl_0539: ABC transporter substrate-binding protein [K15553]
  Entcl_0538: binding-protein-dependent transport systems inner membrane component [K15554]
  Entcl_0537: ABC transporter related protein [K15555; EC 7.6.2.14]
  Entcl_2129: molybdenum ABC transporter, periplasmic molybdate-binding protein [K02020]
  Entcl_3066: molybdenum ABC transporter, periplasmic molybdate-binding protein [K02020]
  Entcl_3065: molybdate ABC transporter, inner membrane subunit [K02018]
  Entcl_3064: molybdate ABC transporter, ATPase subunit [K02017; EC 7.3.2.5]
  Entcl_3070: ABC transporter related protein [K05776]
  Entcl_2805: extracellular solute-binding protein family 1 [K02012]
  Entcl_2804: binding-protein-dependent transport systems inner membrane component [K02011]
  Entcl_2803: ABC transporter related protein [K02010; EC 7.2.2.7]
  Entcl_3657: thiamine ABC transporter, periplasmic binding protein [K02064]
  Entcl_3658: thiamine ABC transporter, inner membrane subunit [K02063]
  Entcl_3659: ABC transporter, ATPase subunit, ThiQ subfamily [K02062; EC 7.6.2.15]
  Entcl_2671: extracellular solute-binding protein family 1 [K11069]
  Entcl_2670: binding-protein-dependent transport systems inner membrane component [K11070]
  Entcl_2669: binding-protein-dependent transport systems inner membrane component [K11071]
  Entcl_2668: spermidine/putrescine ABC transporter ATPase subunit [K11072; EC 7.6.2.11]
  Entcl_2962: extracellular solute-binding protein family 1 [K11073]
  Entcl_2959: binding-protein-dependent transport systems inner membrane component [K11074]
  Entcl_2960: binding-protein-dependent transport systems inner membrane component [K11075]
  Entcl_2961: spermidine/putrescine ABC transporter ATPase subunit [K11076; EC 7.6.2.16]
  Entcl_0045: 2-aminoethylphosphonate ABC transporter, 2-aminoethylphosphonate binding protein [K11081]
  Entcl_0048: 2-aminoethylphosphonate ABC transport system, membrane component PhnV [K11082]
  Entcl_0047: 2-aminoethylphosphonate ABC transporter, permease protein [K11083]
  Entcl_0046: 2-aminoethylphosphonate ABC transport system, ATP-binding component PhnT [K11084]
  Entcl_1041: Substrate-binding region of ABC-type glycine betaine transport system [K02002]
  Entcl_1042: binding-protein-dependent transport systems inner membrane component [K02001]
  Entcl_1043: glycine betaine/L-proline ABC transporter, ATPase subunit [K02000; EC 7.6.2.9]
  Entcl_1571: Substrate-binding region of ABC-type glycine betaine transport system [K05845]
  Entcl_1572: binding-protein-dependent transport systems inner membrane component [K05846]
  Entcl_1574: binding-protein-dependent transport systems inner membrane component [K05846]
  Entcl_1573: ABC transporter related protein [K05847; EC 7.6.2.9]
  Entcl_4133: extracellular solute-binding protein family 1 [K10108]
  Entcl_4134: binding-protein-dependent transport systems inner membrane component [K10109]
  Entcl_4135: binding-protein-dependent transport systems inner membrane component [K10110]
  Entcl_4132: ABC transporter related protein [K10111; EC 7.5.2.-]
  Entcl_0568: ABC transporter related protein [K10112; EC 7.5.2.-]
  Entcl_0504: toluene tolerance family protein [K07323]
  Entcl_0503: Mammalian cell entry related domain protein [K02067]
  Entcl_0502: protein of unknown function DUF140 [K02066]
  Entcl_0505: hypothetical protein [K07122]
  Entcl_0501: ABC transporter related protein [K02065]
  Entcl_0165: hypothetical protein [K10439]
  Entcl_3384: periplasmic binding protein/LacI transcriptional regulator [K10439]
  Entcl_4082: periplasmic binding protein/LacI transcriptional regulator [K10439]
  Entcl_4175: periplasmic binding protein/LacI transcriptional regulator [K10439]
  Entcl_4402: periplasmic binding protein/LacI transcriptional regulator [K10439]
  Entcl_0166: inner-membrane translocator [K10440]
  Entcl_3383: inner-membrane translocator [K10440]
  Entcl_4081: inner-membrane translocator [K10440]
  Entcl_4173: inner-membrane translocator [K10440]
  Entcl_4403: inner-membrane translocator [K10440]
  Entcl_0167: ABC transporter related protein [K10441; EC 7.5.2.7]
  Entcl_3382: ABC transporter related protein [K10441; EC 7.5.2.7]
  Entcl_4080: ABC transporter related protein [K10441; EC 7.5.2.7]
  Entcl_4174: ABC transporter related protein [K10441; EC 7.5.2.7]
  Entcl_4404: ABC transporter related protein [K10441; EC 7.5.2.7]
  Entcl_4405: RbsD or FucU transport [K06726; EC 5.4.99.62]
  Entcl_1897: periplasmic binding protein/LacI transcriptional regulator [K10537]
  Entcl_1899: inner-membrane translocator [K10538]
  Entcl_1898: ABC transporter related protein [K10539; EC 7.5.2.12]
  Entcl_3938: periplasmic binding protein/LacI transcriptional regulator [K23508]
  Entcl_3935: inner-membrane translocator [K23509]
  Entcl_3936: inner-membrane translocator [K23509]
  Entcl_3937: ABC transporter related protein [K10820; EC 7.5.2.9]
  Entcl_1552: periplasmic binding protein/LacI transcriptional regulator [K10540]
  Entcl_1554: inner-membrane translocator [K10541]
  Entcl_1553: ABC transporter related protein [K10542; EC 7.5.2.11]
  Entcl_0176: D-xylose ABC transporter, periplasmic substrate-binding protein [K10543]
  Entcl_0174: inner-membrane translocator [K10544]
  Entcl_0175: D-xylose ABC transporter, ATPase subunit [K10545; EC 7.5.2.10]
  Entcl_1260: periplasmic binding protein/LacI transcriptional regulator [K17208]
  Entcl_1262: inner-membrane translocator [K17209]
  Entcl_1261: ABC transporter related protein [K17210]
  Entcl_0293: extracellular solute-binding protein family 1 [K05813]
  Entcl_3884: extracellular solute-binding protein family 1 [K05813]
  Entcl_0294: binding-protein-dependent transport systems inner membrane component [K05814]
  Entcl_3880: binding-protein-dependent transport systems inner membrane component [K05814]
  Entcl_0295: binding-protein-dependent transport systems inner membrane component [K05815]
  Entcl_3881: binding-protein-dependent transport systems inner membrane component [K05815]
  Entcl_0296: ABC transporter related protein [K05816; EC 7.6.2.10]
  Entcl_3883: ABC transporter related protein [K05816; EC 7.6.2.10]
  Entcl_4429: phosphate ABC transporter, periplasmic phosphate-binding protein [K02040]
  Entcl_4430: phosphate ABC transporter, inner membrane subunit PstC [K02037]
  Entcl_4431: phosphate ABC transporter, inner membrane subunit PstA [K02038]
  Entcl_4432: phosphate ABC transporter, ATPase subunit [K02036; EC 7.3.2.1]
  Entcl_2008: phosphonate ABC transporter, periplasmic phosphonate binding protein [K02044]
  Entcl_2009: phosphonate ABC transporter, inner membrane subunit [K02042]
  Entcl_2010: phosphonate ABC transporter, inner membrane subunit [K02042]
  Entcl_2007: phosphonate ABC transporter, ATPase subunit [K02041; EC 7.3.2.2]
  Entcl_1363: extracellular solute-binding protein family 3 [K10013]
  Entcl_1415: cationic amino acid ABC transporter, periplasmic binding protein [K10013]
  Entcl_2227: extracellular solute-binding protein family 3 [K10013]
  Entcl_1418: polar amino acid ABC transporter, inner membrane subunit [K10015]
  Entcl_1417: polar amino acid ABC transporter, inner membrane subunit [K10016]
  Entcl_1419: ABC transporter related protein [K10017; EC 7.4.2.1]
  Entcl_1416: cationic amino acid ABC transporter, periplasmic binding protein [K10014]
  Entcl_3012: cationic amino acid ABC transporter, periplasmic binding protein [K10036]
  Entcl_3013: polar amino acid ABC transporter, inner membrane subunit [K10037]
  Entcl_3014: ABC transporter related protein [K10038; EC 7.4.2.1]
  Entcl_2949: cationic amino acid ABC transporter, periplasmic binding protein [K09996]
  Entcl_2946: cationic amino acid ABC transporter, periplasmic binding protein [K09997]
  Entcl_2948: polar amino acid ABC transporter, inner membrane subunit [K09998]
  Entcl_2947: polar amino acid ABC transporter, inner membrane subunit [K09999]
  Entcl_2945: ABC transporter related protein [K10000; EC 7.4.2.1]
  Entcl_3149: extracellular solute-binding protein family 3 [K10001]
  Entcl_3151: polar amino acid ABC transporter, inner membrane subunit [K10002]
  Entcl_3150: polar amino acid ABC transporter, inner membrane subunit [K10003]
  Entcl_3152: ABC transporter related protein [K10004; EC 7.4.2.1]
  Entcl_2014: extracellular solute-binding protein family 3 [K10018]
  Entcl_2016: polar amino acid ABC transporter, inner membrane subunit [K10019]
  Entcl_2015: polar amino acid ABC transporter, inner membrane subunit [K10020]
  Entcl_2017: ABC transporter related protein [K10021; EC 7.4.2.1]
  Entcl_0439: extracellular solute-binding protein family 3 [K09969]
  Entcl_0438: polar amino acid ABC transporter, inner membrane subunit [K09970]
  Entcl_0437: polar amino acid ABC transporter, inner membrane subunit [K09971]
  Entcl_0436: ABC transporter related protein [K09972; EC 7.4.2.1]
  Entcl_1821: extracellular solute-binding protein family 3 [K02424]
  Entcl_1823: polar amino acid ABC transporter, inner membrane subunit [K10009]
  Entcl_1824: ABC transporter related protein [K10010; EC 7.4.2.1]
  Entcl_0286: Extracellular ligand-binding receptor [K01999]
  Entcl_0288: Extracellular ligand-binding receptor [K01999]
  Entcl_0289: inner-membrane translocator [K01997]
  Entcl_0290: inner-membrane translocator [K01998]
  Entcl_0291: ABC transporter related protein [K01995]
  Entcl_0292: ABC transporter related protein [K01996]
  Entcl_0058: lipoprotein, YaeC family [K02073]
  Entcl_0645: NLPA lipoprotein [K02073]
  Entcl_3538: lipoprotein, YaeC family [K02073]
  Entcl_0644: binding-protein-dependent transport systems inner membrane component [K02072]
  Entcl_3537: binding-protein-dependent transport systems inner membrane component [K02072]
  Entcl_0643: ABC transporter related protein [K02071]
  Entcl_3536: D-methionine ABC transporter, ATPase subunit [K02071]
  Entcl_2074: extracellular solute-binding protein family 5 [K15580]
  Entcl_2453: extracellular solute-binding protein family 5 [K15580]
  Entcl_2826: extracellular solute-binding protein family 5 [K15580]
  Entcl_2075: binding-protein-dependent transport systems inner membrane component [K15581]
  Entcl_2076: binding-protein-dependent transport systems inner membrane component [K15582]
  Entcl_2077: oligopeptide/dipeptide ABC transporter, ATPase subunit [K15583]
  Entcl_2078: oligopeptide/dipeptide ABC transporter, ATPase subunit [K10823]
  Entcl_0200: extracellular solute-binding protein family 5 [K12368]
  Entcl_2376: extracellular solute-binding protein family 5 [K12368]
  Entcl_2403: extracellular solute-binding protein family 5 [K12368]
  Entcl_0201: binding-protein-dependent transport systems inner membrane component [K12369]
  Entcl_0202: binding-protein-dependent transport systems inner membrane component [K12370]
  Entcl_0203: oligopeptide/dipeptide ABC transporter, ATPase subunit [K12371]
  Entcl_0204: oligopeptide/dipeptide ABC transporter, ATPase subunit [K12372]
  Entcl_2491: extracellular solute-binding protein family 5 [K19226]
  Entcl_2492: binding-protein-dependent transport systems inner membrane component [K19227]
  Entcl_2493: binding-protein-dependent transport systems inner membrane component [K19228]
  Entcl_2494: oligopeptide/dipeptide ABC transporter, ATPase subunit [K19229]
  Entcl_2495: ABC transporter related protein [K19230]
  Entcl_2621: nickel ABC transporter, periplasmic nickel-binding protein [K15584]
  Entcl_2622: nickel ABC transporter, permease subunit NikB [K15585]
  Entcl_2623: nickel ABC transporter, permease subunit NikC [K15586]
  Entcl_2624: nickel import ATP-binding protein NikD [K15587; EC 7.2.2.11]
  Entcl_2625: nickel import ATP-binding protein NikE [K10824; EC 7.2.2.11]
  Entcl_2986: extracellular solute-binding protein family 5 [K13889]
  Entcl_2985: binding-protein-dependent transport systems inner membrane component [K13890]
  Entcl_2984: binding-protein-dependent transport systems inner membrane component [K13891]
  Entcl_2987: ABC transporter related protein [K13892]
  Entcl_1526: extracellular solute-binding protein family 5 [K13893]
